Glycolysis / Gluconeogenesis - Vicia villosa (hairy vetch)
KEGG pathway vvo00010
Organism: Vicia villosa (hairy vetch) (Eukaryotes > Plants > Eudicots > Pea family)
Derived from the reference map by orthology, which does not show that the pathway is active here.
Class: Metabolism > Carbohydrate metabolism

Glycolysis is the process of converting glucose into pyruvate and generating small amounts of ATP (energy) and NADH (reducing power). It is a central pathway that produces important precursor metabolites: six-carbon compounds of glucose-6P and fructose-6P and three-carbon compounds of glycerone-P, glyceraldehyde-3P, glycerate-3P, phosphoenolpyruvate, and pyruvate. Acetyl-CoA, another important precursor metabolite, is produced by oxidative decarboxylation of pyruvate. When the enzyme genes of this pathway are examined in completely sequenced genomes, the reaction steps of three-carbon compounds from glycerone-P to pyruvate form a conserved core module, which is found in almost all organisms and which sometimes contains operon structures in bacterial genomes. Gluconeogenesis is a synthesis pathway of glucose from noncarbohydrate precursors. It is essentially a reversal of glycolysis with minor variations of alternative paths.

## Glycolysis (Embden-Meyerhof pathway), glucose => pyruvate (module M00001, complete in this genome)
Step 1: alpha-D-Glucose => alpha-D-Glucose 6-phosphate. ATP + alpha-D-Glucose <=> ADP + alpha-D-Glucose 6-phosphate (R01786, EC 2.7.1.1). Catalysed by hexokinase: 131603821, 131594211, 131594283, 131652507, 131618119.
Step 2: alpha-D-Glucose 6-phosphate <=> D-Fructose 6-phosphate (R13199, EC 5.3.1.9). Catalysed by glucose-6-phosphate isomerase: 131641605, 131627048, 131633015, 131652794.
Step 3: D-Fructose 6-phosphate => D-Fructose 1,6-bisphosphate. ATP + D-Fructose 6-phosphate <=> ADP + D-Fructose 1,6-bisphosphate (R00756, EC 2.7.1.11). Catalysed by 6-phosphofructokinase 1: 131643866, 131608146, 131645952, 131646142, 131594272, 131632474, 131599373, 131654177, 131621492, 131660121.
Step 4: D-Fructose 1,6-bisphosphate <=> Glycerone phosphate + D-Glyceraldehyde 3-phosphate (R01068, EC 4.1.2.13). Catalysed by fructose-bisphosphate aldolase, class I: 131643161, 131644678, 131615676, 131635670, 131653605, 131653621, 131602113, 131602114, 131656563, 131620707.
Step 5: Glycerone phosphate <=> D-Glyceraldehyde 3-phosphate. D-Glyceraldehyde 3-phosphate <=> Glycerone phosphate (R01015, EC 5.3.1.1). Catalysed by triosephosphate isomerase (TIM): 131610220, 131621401.
Step 6: D-Glyceraldehyde 3-phosphate <=> 3-Phospho-D-glyceroyl phosphate. D-Glyceraldehyde 3-phosphate + Orthophosphate + NAD+ <=> 3-Phospho-D-glyceroyl phosphate + NADH + H+ (R01061, EC 1.2.1.12). Catalysed by glyceraldehyde 3-phosphate dehydrogenase (phosphorylating): 131624330, 131624650, 131625217, 131643390, 131644983, 131647416, 131594653, 131630607, 131636836, 131655805.
Step 7: 3-Phospho-D-glyceroyl phosphate <=> 3-Phospho-D-glycerate. ATP + 3-Phospho-D-glycerate <=> ADP + 3-Phospho-D-glyceroyl phosphate (R01512, EC 2.7.2.3). Catalysed by phosphoglycerate kinase: 131624307, 131631725, 131631726, 131652964.
Step 8: 3-Phospho-D-glycerate <=> 2-Phospho-D-glycerate. 2-Phospho-D-glycerate <=> 3-Phospho-D-glycerate (R01518, EC 5.4.2.11, 5.4.2.12). Catalysed by 2,3-bisphosphoglycerate-dependent phosphoglycerate mutase: 131662041, 131632133, 131634895, 131603209; 2,3-bisphosphoglycerate-independent phosphoglycerate mutase: 131609511; 2,3-bisphosphoglycerate-dependent phosphoglycerate mutase: 131607854, 131607864, 131607874.
Step 9: 2-Phospho-D-glycerate <=> Phosphoenolpyruvate. 2-Phospho-D-glycerate <=> Phosphoenolpyruvate + H2O (R00658, EC 4.2.1.11). Catalysed by enolase 1/2/3: 131647638, 131594887, 131611003, 131615668.
Step 10: Phosphoenolpyruvate => Pyruvate. ATP + Pyruvate <=> ADP + Phosphoenolpyruvate (R00200, EC 2.7.1.40). Catalysed by pyruvate kinase: 131624811, 131643405, 131643605, 131644270, 131644663, 131611009, 131614070, 131652312, 131652677, 131633627, 131633628, 131653016, 131601989, 131602499, 131602500, 131640674.

## Gluconeogenesis, oxaloacetate => fructose-6P (module M00003, complete in this genome)
Step 1: Oxaloacetate => Phosphoenolpyruvate. ATP + Oxaloacetate <=> ADP + Phosphoenolpyruvate + CO2 (R00341, EC 4.1.1.49). Catalysed by phosphoenolpyruvate carboxykinase (ATP): 131641373, 131641376, 131629144, 131651767, 131632650, 131617229, 131619077, 131619079, 131619081, 131620108, 131620110, 131639527.
Step 2: Phosphoenolpyruvate <=> 2-Phospho-D-glycerate. Reaction R00658 (131647638, 131594887, 131611003, 131615668), as in step 9 of module M00001.
Step 3: 2-Phospho-D-glycerate <=> 3-Phospho-D-glycerate. Reaction R01518 (131662041, 131632133, 131634895, 131603209, 131609511, 131607854, 131607864, 131607874), as in step 8 of module M00001.
Step 4: 3-Phospho-D-glycerate <=> 3-Phospho-D-glyceroyl phosphate. Reaction R01512 (131624307, 131631725, 131631726, 131652964), as in step 7 of module M00001.
Step 5: 3-Phospho-D-glyceroyl phosphate <=> D-Glyceraldehyde 3-phosphate. Reaction R01061 (131624330, 131624650, 131625217, 131643390, 131644983, 131647416, 131594653, 131630607, 131636836, 131655805), as in step 6 of module M00001.
Step 6: D-Glyceraldehyde 3-phosphate <=> Glycerone phosphate. Reaction R01015 (131610220, 131621401), as in step 5 of module M00001.
Step 7: Glycerone phosphate + D-Glyceraldehyde 3-phosphate <=> D-Fructose 1,6-bisphosphate. Reaction R01068 (131643161, 131644678, 131615676, 131635670, 131653605, 131653621, 131602113, 131602114, 131656563, 131620707), as in step 4 of module M00001.
Step 8: D-Fructose 1,6-bisphosphate => D-Fructose 6-phosphate. D-Fructose 1,6-bisphosphate + H2O <=> D-Fructose 6-phosphate + Orthophosphate (R00762, EC 3.1.3.11). Catalysed by fructose-1,6-bisphosphatase I: 131604874, 131609338, 131645132, 131632489, 131634646, 131653042.

## Pyruvate oxidation, pyruvate => acetyl-CoA (module M00307, complete in this genome)
Step 1: Pyruvate + Thiamin diphosphate => 2-(alpha-Hydroxyethyl)thiamine diphosphate. Pyruvate + Thiamin diphosphate <=> 2-(alpha-Hydroxyethyl)thiamine diphosphate + CO2 (R00014, EC 1.2.4.1, 4.1.1.1). Catalysed by pyruvate dehydrogenase E1 component subunit alpha: 131610780, 131651503, 131616501, 131636504, 131620498, 131638382; pyruvate dehydrogenase E1 component subunit beta: 131603545, 131608694, 131646896, 131652212, 131652213; pyruvate decarboxylase: 131606273, 131606274, 131609402, 131609405, 131644896, 131611947, 131635281.
Step 2: 2-(alpha-Hydroxyethyl)thiamine diphosphate + Enzyme N6-(lipoyl)lysine <=> [Dihydrolipoyllysine-residue acetyltransferase] S-acetyldihydrolipoyllysine + Thiamin diphosphate (R03270, EC 1.2.4.1). Catalysed by pyruvate dehydrogenase E1 component subunit alpha: 131610780, 131651503, 131616501, 131636504, 131620498, 131638382; pyruvate dehydrogenase E1 component subunit beta: 131603545, 131608694, 131646896, 131652212, 131652213.
Step 3: [Dihydrolipoyllysine-residue acetyltransferase] S-acetyldihydrolipoyllysine <=> Acetyl-CoA + Enzyme N6-(dihydrolipoyl)lysine. Acetyl-CoA + Enzyme N6-(dihydrolipoyl)lysine <=> CoA + [Dihydrolipoyllysine-residue acetyltransferase] S-acetyldihydrolipoyllysine (R02569, EC 2.3.1.12). Catalysed by pyruvate dehydrogenase E2 component (dihydrolipoyllysine-residue acetyltransferase): 131623368, 131624834, 131642573, 131642623, 131643699, 131643797, 131616236.
Alternative to steps 1-3: Pyruvate => Acetyl-CoA. Pyruvate + CoA + NAD+ <=> Acetyl-CoA + CO2 + NADH + H+ (R00209, EC 1.2.1.104). Catalysed by pyruvate dehydrogenase E1 component subunit alpha: 131610780, 131651503, 131616501, 131636504, 131620498, 131638382; pyruvate dehydrogenase E1 component subunit beta: 131603545, 131608694, 131646896, 131652212, 131652213; dihydrolipoyl dehydrogenase: 131630643, 131631046, 131595267; pyruvate dehydrogenase E2 component (dihydrolipoyllysine-residue acetyltransferase): 131623368, 131624834, 131642573, 131642623, 131643699, 131643797, 131616236.
Step 4: Enzyme N6-(dihydrolipoyl)lysine <=> Enzyme N6-(lipoyl)lysine. Enzyme N6-(dihydrolipoyl)lysine + NAD+ <=> Enzyme N6-(lipoyl)lysine + NADH + H+ (R07618, EC 1.8.1.4). Catalysed by dihydrolipoyl dehydrogenase: 131630643, 131631046, 131595267.

## Further reactions
alpha-D-Glucose <=> beta-D-Glucose (R01602, EC 5.1.3.3). Catalysed by aldose 1-epimerase: 131604924, 131608761, 131608809, 131594427, 131594439, 131652836.
beta-D-Glucose => beta-D-Glucose 6-phosphate. ATP + beta-D-Glucose <=> ADP + beta-D-Glucose 6-phosphate (R01600, EC 2.7.1.1). Catalysed by hexokinase: 131603821, 131594211, 131594283, 131652507, 131618119.
alpha-D-Glucose 6-phosphate <=> beta-D-Glucose 6-phosphate (R02739, EC 5.1.3.15, 5.3.1.9). Catalysed by glucose-6-phosphate 1-epimerase: 131646780, 131647078, 131647474, 131610723, 131629819, 131595113, 131631340, 131652692, 131601044, 131655343, 131602790; glucose-6-phosphate isomerase: 131641605, 131627048, 131633015, 131652794.
alpha-D-Glucose 6-phosphate <=> beta-D-Fructose 6-phosphate (R02740, EC 5.3.1.9). Catalysed by glucose-6-phosphate isomerase: 131641605, 131627048, 131633015, 131652794.
D-Fructose 6-phosphate <=> D-Fructose 1,6-bisphosphate. Diphosphate + D-Fructose 6-phosphate <=> Orthophosphate + D-Fructose 1,6-bisphosphate (R00764, EC 2.7.1.90). Catalysed by diphosphate-dependent phosphofructokinase: 131626858, 131595414, 131595478, 131634821, 131600091, 131636958.
D-Glyceraldehyde 3-phosphate => 3-Phospho-D-glycerate. D-Glyceraldehyde 3-phosphate + NADP+ + H2O <=> 3-Phospho-D-glycerate + NADPH + H+ (R01058, EC 1.2.1.9). Catalysed by glyceraldehyde-3-phosphate dehydrogenase (NADP+): 131627316, 131596306.
2,3-Bisphospho-D-glycerate => 2-Phospho-D-glycerate. 2,3-Bisphospho-D-glycerate + H2O <=> 2-Phospho-D-glycerate + Orthophosphate (R09532, EC 3.1.3.80). Catalysed by multiple inositol-polyphosphate phosphatase / 2,3-bisphosphoglycerate 3-phosphatase: 131661971.
Pyruvate <=> Phosphoenolpyruvate. ATP + Pyruvate + Orthophosphate <=> AMP + Phosphoenolpyruvate + Diphosphate (R00206, EC 2.7.9.1). Catalysed by pyruvate, orthophosphate dikinase: 131631970, 131632003.
Acetate => Acetyl-CoA. ATP + Acetate + CoA <=> AMP + Diphosphate + Acetyl-CoA (R00235, EC 6.2.1.1). Catalysed by acetyl-CoA synthetase: 131609876; acetate/butyrate---CoA ligase: 131594966, 131631060, 131634006.
2-(alpha-Hydroxyethyl)thiamine diphosphate => Acetaldehyde. Acetaldehyde + Thiamin diphosphate <=> 2-(alpha-Hydroxyethyl)thiamine diphosphate (R00755, EC 4.1.1.1). Catalysed by pyruvate decarboxylase: 131606273, 131606274, 131609402, 131609405, 131644896, 131611947, 131635281.
Acetaldehyde <=> Acetate. Acetaldehyde + NAD+ + H2O <=> Acetate + NADH + H+ (R00710, EC 1.2.1.3). Catalysed by aldehyde dehydrogenase (NAD+): 131661422, 131607049, 131607626, 131607643, 131631954, 131631955, 131596000, 131653970, 131635994, 131636001, 131621826, 131622391, 131640016, 131640523; aldehyde dehydrogenase family 7 member A1: 131626561, 131594999, 131595000, 131632545, 131632546.
(S)-Lactate <=> Pyruvate. (S)-Lactate + NAD+ <=> Pyruvate + NADH + H+ (R00703, EC 1.1.1.27). Catalysed by L-lactate dehydrogenase: 131606174, 131606195, 131646997.
Ethanol <=> Acetaldehyde. Ethanol + NADP+ <=> Acetaldehyde + NADPH + H+ (R00746, EC 1.1.1.2). Catalysed by alcohol dehydrogenase (NADP+): 131641270, 131606125, 131606355, 131609429, 131609509, 131609519, 131611828, 131611988, 131633636, 131633638, 131601425, 131601426, 131640420.
Ethanol <=> Acetaldehyde. Ethanol + NAD+ <=> Acetaldehyde + NADH + H+ (R00754, EC 1.1.1.1). Catalysed by alcohol dehydrogenase: 131653276, 131637195; S-(hydroxymethyl)glutathione dehydrogenase / alcohol dehydrogenase: 131660980, 131624745, 131661725, 131610044, 131628621, 131628939, 131628940, 131646570, 131646571, 131631288, 131631289, 131617873, 131655992, 131622324; alcohol dehydrogenase class-P: 131661339, 131661340, 131661341, 131661342, 131661343.
D-Glucose 1-phosphate <=> alpha-D-Glucose 6-phosphate (R00959, EC 5.4.2.2). Catalysed by phosphoglucomutase: 131604070, 131624777, 131643520, 131650513.

## Compounds on the reference map, across all species
Pyruvate; Acetyl-CoA; D-Glucose; Acetate; Oxaloacetate; Thiamin diphosphate; Phosphoenolpyruvate; Acetaldehyde; D-Fructose 6-phosphate; D-Glucose 1-phosphate; Glycerone phosphate; D-Glyceraldehyde 3-phosphate; (S)-Lactate; 3-Phospho-D-glycerate; beta-D-Glucose; 3-Phospho-D-glyceroyl phosphate; alpha-D-Glucose; D-Fructose 1,6-bisphosphate; Ethanol; 2-Phospho-D-glycerate; alpha-D-Glucose 6-phosphate; 2,3-Bisphospho-D-glycerate; beta-D-Glucose 6-phosphate; Salicin; 2-(alpha-Hydroxyethyl)thiamine diphosphate; Arbutin; Arbutin 6-phosphate; Salicin 6-phosphate; Enzyme N6-(lipoyl)lysine; Enzyme N6-(dihydrolipoyl)lysine; [Dihydrolipoyllysine-residue acetyltransferase] S-acetyldihydrolipoyllysine

## Modules complete in this genome
Glycolysis, core module involving three-carbon compounds (M00002)
Gluconeogenesis, oxaloacetate => fructose-6P (M00003)
Glycolysis (Embden-Meyerhof pathway), glucose => pyruvate (M00001)
Pyruvate oxidation, pyruvate => acetyl-CoA (M00307)

## Related pathways
Citrate cycle (TCA cycle); Pentose phosphate pathway; Starch and sucrose metabolism; Pyruvate metabolism; Propanoate metabolism; Carbon fixation by Calvin cycle
